Pathway: Amino sugar and nucleotide sugar metabolism - Rickettsia bellii RML369-C
KEGG pathway rbe00520
Organism: Rickettsia bellii RML369-C (Prokaryotes > Bacteria > Alphaproteobacteria > Rickettsia)
The steps and any description are KEGG's general ones. This genome's genes are matched to them by orthology.
Class: Metabolism > Glycan biosynthesis and metabolism

GDP-Man biosynthesis, Man => GDP-Man (module M01015, partly present):
Step 1: D-Mannose => D-Mannose 6-phosphate. Reaction R01326. No gene is listed for this step.
Step 2: D-Mannose 6-phosphate <=> D-Mannose 1-phosphate (R01818, EC 5.4.2.8). Catalysed by phosphomannomutase: exoC (RBE_0778).
Step 3: D-Mannose 1-phosphate <=> GDP-mannose. GTP + D-Mannose 1-phosphate <=> Diphosphate + GDP-mannose (R00885, EC 2.7.7.13). Catalysed by mannose-1-phosphate guanylyltransferase: RBE_0246, RBE_0245.

Further reactions:
N-Acetyl-alpha-D-glucosamine 1-phosphate => UDP-N-acetyl-alpha-D-glucosamine. UTP + N-Acetyl-alpha-D-glucosamine 1-phosphate <=> Diphosphate + UDP-N-acetyl-alpha-D-glucosamine (R00416, EC 2.7.7.23). Catalysed by UDP-N-acetylglucosamine pyrophosphorylase: glmU (RBE_0567).
UDP-N-acetyl-alpha-D-glucosamine => UDP-N-acetyl-3-(1-carboxyvinyl)-D-glucosamine. Phosphoenolpyruvate + UDP-N-acetyl-alpha-D-glucosamine <=> UDP-N-acetyl-3-(1-carboxyvinyl)-D-glucosamine + Orthophosphate (R00660, EC 2.5.1.7). Catalysed by UDP-N-acetylglucosamine 1-carboxyvinyltransferase: murA (RBE_0994).
UDP-N-acetyl-3-(1-carboxyvinyl)-D-glucosamine => UDP-N-acetylmuramate. UDP-N-acetylmuramate + NAD+ <=> UDP-N-acetyl-3-(1-carboxyvinyl)-D-glucosamine + NADH + H+ (R03191, EC 1.3.1.98). Catalysed by UDP-N-acetylmuramate dehydrogenase: murB (RBE_0962).
UDP-N-acetyl-3-(1-carboxyvinyl)-D-glucosamine => UDP-N-acetylmuramate. UDP-N-acetylmuramate + NADP+ <=> UDP-N-acetyl-3-(1-carboxyvinyl)-D-glucosamine + NADPH + H+ (R03192, EC 1.3.1.98). Catalysed by UDP-N-acetylmuramate dehydrogenase: murB.
UDP-glucose => UDP-glucuronate. UDP-glucose + H2O + 2 NAD+ <=> UDP-glucuronate + 2 NADH + 2 H+ (R00286, EC 1.1.1.22). Catalysed by UDPglucose 6-dehydrogenase: udg (RBE_0075).
UDP-glucose <=> UDP-alpha-D-galactose (R00291, EC 5.1.3.2). Catalysed by UDP-glucose 4-epimerase: capD (RBE_0709).
UDP-N-acetyl-alpha-D-glucosamine <=> UDP-N-acetyl-D-mannosamine (R00420, EC 5.1.3.14). Catalysed by UDP-N-acetylglucosamine 2-epimerase (non-hydrolysing): rffE (RBE_0708).
Chitin => N-Acetyl-D-glucosamine. Chitin + H2O <=> N-Acetyl-D-glucosamine + Chitin (R01206, EC 3.2.1.14). Catalysed by chitinase: RBE_0595.
Chitin => Chitobiose. Chitin + H2O <=> Chitobiose + Chitin (R02334, EC 3.2.1.14). Catalysed by chitinase: RBE_0595.
